Organism: Aethionema arabicum
Source: PlantRegMap
Method: promoter scan with the factor's binding motif, no further support

Genes with the motif in their promoter (930):
AA100G00007, AA101G00007, AA101G00008, AA102G00012, AA102G00013, AA102G00043, AA102G00045, AA102G00086, AA102G00091, AA102G00101, AA102G00142, AA102G00150, AA102G00176, AA102G00236, AA102G00237, AA102G00244, AA102G00273, AA102G00274, AA102G00289, AA102G00293, AA102G00335, AA103G00013, AA105G00001, AA105G00007, AA105G00012,
AA105G00015, AA109G00027, AA10G00039, AA10G00097, AA10G00103, AA10G00105, AA10G00143, AA10G00144, AA10G00153, AA10G00173, AA10G00211, AA10G00218, AA10G00226, AA10G00243, AA10G00256, AA10G00260, AA10G00266, AA10G00287, AA10G00306, AA10G00337, AA10G00364, AA10G00372, AA10G00400, AA10G00433, AA10G00446,
AA1107G00002, AA111G00011, AA1139G00003, AA113G00011, AA1173G00003, AA1177G00003, AA1186G00001, AA118G00017, AA118G00034, AA119G00005, AA119G00017, AA119G00018, AA11G00016, AA11G00028, AA11G00041, AA11G00078, AA11G00103, AA123G00003, AA123G00010, AA123G00014, AA123G00018, AA123G00020, AA123G00098, AA123G00107, AA123G00129,
AA123G00141, AA123G00163, AA123G00170, AA127G00002, AA129G00007, AA12G00002, AA12G00015, AA12G00019, AA12G00020, AA12G00032, AA12G00044, AA12G00047, AA12G00073, AA12G00075, AA12G00107, AA12G00108, AA12G00135, AA12G00142, AA12G00161, AA12G00187, AA12G00220, AA1312G00001, AA131G00060, AA133G00007, AA133G00008,
AA134G00020, AA134G00028, AA134G00029, AA134G00041, AA135G00010, AA136G00002, AA13G00053, AA13G00062, AA13G00084, AA13G00111, AA13G00123, AA142G00001, AA142G00006, AA143G00002, AA14G00001, AA14G00098, AA150G00001, AA15G00006, AA15G00025, AA15G00036, AA15G00120, AA15G00132, AA15G00144, AA15G00173, AA15G00180,
AA15G00185, AA15G00273, AA15G00280, AA168G00026, AA16G00002, AA16G00021, AA16G00039, AA16G00048, AA16G00089, AA16G00108, AA176G00005, AA177G00004, AA179G00003, AA179G00005, AA17G00051, AA17G00092, AA17G00120, AA17G00123, AA17G00129, AA181G00002, AA185G00004, AA18G00009, AA18G00065, AA18G00079, AA18G00098,
AA18G00099, AA18G00113, AA18G00117, AA18G00155, AA18G00167, AA18G00176, AA18G00217, AA18G00224, AA18G00226, AA191G00001, AA1972G00002, AA198G00004, AA198G00008, AA19G00018, AA19G00042, AA19G00158, AA19G00177, AA19G00223, AA19G00266, AA19G00278, AA19G00294, AA19G00340, AA19G00351, AA19G00355, AA19G00364,
AA19G00420, AA1G00005, AA1G00015, AA1G00032, AA1G00091, AA1G00101, AA1G00183, AA204G00001, AA204G00009, AA2093G00001, AA20G00015, AA20G00054, AA20G00064, AA20G00070, AA20G00072, AA20G00076, AA20G00102, AA218G00004, AA21G00009, AA21G00013, AA21G00025, AA21G00026, AA21G00073, AA21G00141, AA21G00211,
AA21G00216, AA21G00222, AA21G00256, AA21G00260, AA21G00281, AA21G00315, AA21G00334, AA21G00368, AA21G00400, AA21G00403, AA21G00450, AA21G00485, AA21G00495, AA21G00530, AA21G00550, AA220G00002, AA2225G00001, AA224G00009, AA229G00006, AA22G00005, AA22G00037, AA22G00039, AA22G00040, AA22G00045, AA22G00098,
AA22G00110, AA22G00113, AA231G00013, AA239G00006, AA23G00092, AA23G00093, AA23G00096, AA23G00097, AA245G00010, AA24G00009, AA24G00032, AA24G00055, AA24G00062, AA251G00006, AA255G00007, AA2583G00001, AA25G00007, AA25G00034, AA25G00048, AA25G00080, AA25G00154, AA264G00001, AA264G00005, AA26G00017, AA26G00056,
AA26G00078, AA26G00089, AA26G00100, AA26G00128, AA26G00149, AA26G00154, AA26G00272, AA26G00277, AA26G00285, AA26G00288, AA26G00318, AA26G00323, AA26G00331, AA26G00370, AA26G00373, AA26G00396, AA26G00406, AA26G00479, AA26G00499, AA26G00538, AA26G00585, AA26G00628, AA26G00705, AA270G00004, AA27G00006,
AA27G00029, AA27G00036, AA27G00057, AA27G00058, AA27G00118, AA27G00119, AA27G00120, AA27G00121, AA27G00189, AA27G00203, AA28G00001, AA291G00001, AA295G00002, AA29G00015, AA29G00067, AA29G00094, AA29G00120, AA29G00168, AA29G00180, AA29G00185, AA29G00253, AA29G00271, AA29G00302, AA2G00004, AA2G00057,
AA2G00126, AA2G00136, AA2G00145, AA2G00184, AA2G00189, AA2G00222, AA302G00002, AA305G00007, AA30G00027, AA30G00030, AA30G00069, AA30G00162, AA30G00220, AA30G00226, AA30G00227, AA30G00251, AA30G00266, AA30G00270, AA30G00309, AA30G00310, AA30G00311, AA30G00312, AA30G00322, AA30G00355, AA30G00356,
AA31G00007, AA31G00013, AA31G00041, AA31G00046, AA31G00055, AA31G00064, AA31G00066, AA31G00068, AA31G00078, AA31G00144, AA31G00169, AA31G00187, AA31G00205, AA31G00230, AA31G00249, AA31G00250, AA31G00261, AA31G00272, AA31G00273, AA31G00295, AA31G00302, AA31G00304, AA31G00319, AA31G00322, AA31G00329,
AA31G00351, AA31G00366, AA31G00442, AA31G00446, AA31G00455, AA31G00501, AA31G00550, AA31G00555, AA31G00605, AA31G00643, AA31G00708, AA31G00721, AA31G00722, AA31G00793, AA31G00848, AA320G00005, AA326G00001, AA32G00017, AA32G00090, AA32G00146, AA32G00222, AA32G00227, AA32G00228, AA32G00288, AA32G00292,
AA32G00301, AA32G00325, AA32G00326, AA32G00327, AA32G00373, AA32G00389, AA32G00394, AA32G00406, AA32G00479, AA32G00498, AA32G00538, AA32G00553, AA32G00566, AA32G00586, AA32G00590, AA32G00596, AA32G00634, AA32G00644, AA32G00654, AA32G00671, AA32G00676, AA32G00686, AA32G00797, AA32G00860, AA32G00892,
AA32G00935, AA32G00947, AA32G00953, AA32G01020, AA32G01022, AA32G01038, AA32G01051, AA32G01089, AA32G01101, AA32G01130, AA32G01170, AA32G01172, AA32G01190, AA32G01203, AA32G01204, AA32G01207, AA32G01230, AA32G01231, AA335G00004, AA33G00121, AA33G00179, AA33G00200, AA33G00256, AA33G00259, AA33G00270,
AA33G00271, AA33G00285, AA33G00305, AA33G00308, AA33G00330, AA33G00335, AA33G00336, AA344G00001, AA34G00008, AA34G00012, AA34G00045, AA35G00054, AA35G00069, AA36G00060, AA371G00006, AA37G00127, AA38G00014, AA38G00017, AA38G00018, AA38G00028, AA38G00062, AA38G00078, AA39G00010, AA39G00032, AA39G00047,
AA39G00050, AA39G00052, AA39G00066, AA39G00114, AA39G00116, AA39G00131, AA39G00137, AA39G00165, AA39G00171, AA39G00181, AA39G00256, AA39G00260, AA39G00263, AA39G00311, AA39G00336, AA39G00341, AA39G00417, AA39G00456, AA39G00492, AA39G00539, AA39G00595, AA39G00597, AA39G00622, AA39G00624, AA39G00629,
AA39G00636, AA39G00663, AA39G00690, AA39G00697, AA39G00711, AA39G00718, AA39G00725, AA39G00729, AA39G00740, AA39G00762, AA39G00767, AA39G00772, AA39G00797, AA39G00803, AA3G00009, AA3G00032, AA3G00052, AA3G00087, AA3G00101, AA3G00104, AA3G00159, AA3G00203, AA3G00250, AA40G00017, AA40G00024,
AA40G00067, AA40G00072, AA40G00075, AA40G00077, AA40G00118, AA40G00127, AA40G00148, AA40G00154, AA40G00158, AA40G00159, AA40G00195, AA40G00213, AA40G00225, AA40G00281, AA40G00287, AA40G00329, AA40G00345, AA40G00372, AA40G00386, AA40G00410, AA40G00443, AA40G00459, AA40G00485, AA40G00511, AA40G00590,
AA40G00609, AA40G00646, AA40G00656, AA42G00031, AA42G00034, AA42G00047, AA42G00049, AA42G00052, AA431G00001, AA439G00002, AA43G00010, AA43G00015, AA43G00017, AA43G00023, AA43G00024, AA43G00084, AA43G00093, AA43G00108, AA43G00116, AA43G00119, AA447G00005, AA44G00022, AA44G00039, AA44G00153, AA44G00161,
AA44G00190, AA44G00193, AA44G00194, AA44G00202, AA44G00212, AA44G00227, AA44G00270, AA44G00271, AA44G00272, AA44G00278, AA44G00369, AA44G00419, AA44G00433, AA44G00462, AA44G00481, AA44G00512, AA44G00516, AA44G00540, AA44G00551, AA44G00564, AA44G00591, AA44G00593, AA44G00604, AA44G00614, AA44G00656,
AA44G00659, AA44G00716, AA44G00720, AA44G00730, AA45G00016, AA46G00100, AA46G00102, AA46G00200, AA46G00215, AA46G00216, AA477G00002, AA47G00031, AA485G00001, AA48G00037, AA49G00047, AA4G00007, AA4G00008, AA4G00011, AA4G00025, AA4G00026, AA4G00042, AA4G00045, AA4G00053, AA4G00113, AA4G00133,
AA4G00169, AA4G00170, AA4G00225, AA4G00261, AA4G00293, AA4G00335, AA50G00008, AA50G00012, AA50G00013, AA50G00015, AA50G00042, AA50G00060, AA51G00012, AA51G00018, AA529G00001, AA52G00008, AA52G00025, AA52G00031, AA52G00049, AA53G00005, AA53G00030, AA53G00045, AA53G00047, AA53G00050, AA53G00220,
AA53G00236, AA53G00248, AA53G00253, AA53G00274, AA53G00311, AA53G00328, AA53G00401, AA53G00435, AA53G00448, AA53G00493, AA53G00500, AA53G00505, AA53G00506, AA53G00575, AA53G00604, AA53G00624, AA53G00645, AA53G00699, AA53G00750, AA53G00775, AA53G00800, AA53G00839, AA53G00887, AA53G00892, AA53G00895,
AA53G00905, AA53G00920, AA53G01028, AA53G01029, AA53G01036, AA53G01050, AA53G01070, AA53G01072, AA53G01106, AA53G01149, AA53G01152, AA53G01242, AA53G01261, AA53G01262, AA53G01366, AA53G01388, AA544G00003, AA54G00038, AA54G00041, AA54G00055, AA54G00057, AA54G00102, AA54G00113, AA54G00121, AA54G00139,
AA54G00157, AA54G00159, AA54G00160, AA54G00161, AA54G00168, AA54G00172, AA54G00223, AA54G00227, AA54G00229, AA54G00231, AA54G00233, AA54G00238, AA54G00257, AA54G00264, AA54G00270, AA54G00317, AA54G00323, AA54G00380, AA54G00398, AA54G00399, AA54G00403, AA54G00420, AA55G00002, AA55G00055, AA56G00004,
AA56G00046, AA56G00053, AA56G00071, AA56G00076, AA56G00079, AA56G00092, AA571G00003, AA57G00010, AA57G00011, AA57G00039, AA57G00062, AA57G00067, AA57G00087, AA57G00142, AA57G00145, AA57G00186, AA57G00187, AA57G00257, AA57G00278, AA57G00302, AA57G00308, AA57G00331, AA57G00409, AA57G00417, AA57G00418,
AA57G00469, AA57G00472, AA57G00483, AA57G00497, AA59G00003, AA59G00026, AA5G00008, AA5G00050, AA5G00054, AA5G00074, AA5G00075, AA5G00090, AA5G00112, AA5G00133, AA5G00161, AA5G00215, AA5G00232, AA5G00245, AA5G00275, AA606G00001, AA60G00071, AA60G00110, AA60G00122, AA60G00127, AA60G00133,
AA60G00135, AA60G00147, AA60G00153, AA60G00188, AA60G00273, AA60G00278, AA61G00016, AA61G00030, AA61G00044, AA61G00056, AA61G00058, AA61G00063, AA61G00089, AA61G00112, AA61G00174, AA61G00195, AA61G00234, AA61G00306, AA61G00338, AA61G00363, AA61G00386, AA61G00410, AA61G00425, AA61G00430, AA61G00431,
AA61G00472, AA61G00477, AA61G00478, AA61G00509, AA61G00616, AA61G00658, AA622G00002, AA62G00037, AA62G00038, AA62G00039, AA62G00040, AA62G00041, AA62G00042, AA62G00043, AA62G00044, AA62G00045, AA62G00046, AA62G00069, AA63G00001, AA63G00024, AA63G00034, AA63G00039, AA63G00040, AA643G00001, AA64G00020,
AA655G00002, AA65G00037, AA65G00098, AA65G00121, AA65G00160, AA65G00186, AA65G00208, AA65G00214, AA65G00225, AA65G00231, AA65G00255, AA65G00288, AA65G00300, AA65G00318, AA65G00329, AA65G00350, AA679G00002, AA67G00014, AA68G00015, AA6G00027, AA6G00041, AA6G00047, AA6G00049, AA6G00072, AA6G00079,
AA6G00109, AA6G00135, AA6G00140, AA6G00151, AA6G00238, AA6G00257, AA6G00283, AA6G00309, AA6G00326, AA6G00332, AA70G00025, AA70G00037, AA717G00002, AA71G00003, AA72G00010, AA72G00023, AA73G00018, AA73G00022, AA74G00005, AA74G00006, AA74G00021, AA75G00006, AA75G00018, AA75G00033, AA76G00002,
AA773G00002, AA77G00001, AA77G00023, AA78G00018, AA79G00011, AA79G00050, AA7G00005, AA7G00048, AA7G00073, AA7G00074, AA7G00098, AA7G00100, AA7G00122, AA7G00134, AA804G00001, AA814G00003, AA81G00032, AA81G00050, AA81G00066, AA83G00027, AA84G00018, AA852G00001, AA873G00001, AA87G00007, AA87G00012,
AA87G00063, AA87G00094, AA87G00213, AA87G00249, AA87G00294, AA87G00297, AA87G00303, AA87G00304, AA87G00327, AA87G00352, AA87G00395, AA89G00013, AA89G00046, AA89G00048, AA89G00056, AA8G00046, AA8G00140, AA8G00147, AA8G00166, AA8G00168, AA8G00219, AA8G00220, AA8G00226, AA8G00287, AA8G00317,
AA8G00335, AA8G00336, AA8G00351, AA901G00002, AA904G00001, AA90G00009, AA90G00010, AA90G00027, AA91G00013, AA93G00011, AA93G00070, AA93G00100, AA93G00103, AA93G00141, AA93G00166, AA93G00176, AA93G00239, AA93G00280, AA96G00061, AA96G00068, AA96G00112, AA96G00114, AA96G00147, AA96G00158, AA9G00013,
AA9G00036, AA9G00058, AA9G00131, AA9G00140, AA9G00158

Regulon: AA19G00260 targets
